One subsystem of Path2Models BMID000000140616, a genome-scale metabolic model of Sulfobacillus acidophilus (strain ATCC 700253 / DSM 10332 / NAL): 49 reactions and 86 genes.
The model assigns no subsystems; reactions are grouped by the KEGG pathway of their KEGG reaction, so a group may be only a fragment of its pathway. Arrows are two-way because the pipeline did not curate directions.

1. 2-(Nomega-L-arginino)succinate arginine-lyase (fumarate-forming), EC 4.3.2.1
   L-argininium(1+) + fumarate(2-) <-> (N(omega)-L-arginino)succinate(1-)  (intracellular)
   Genes: Sulac_0854 or MetaCyc_GHYT_879_MONOMER

2. L-Citrulline:L-aspartate ligase (AMP-forming), EC 6.3.4.5
   H(+) + diphosphate(3-) + AMP + (N(omega)-L-arginino)succinate(1-) <-> L-citrulline zwitterion + ATP + L-aspartate(1-)  (intracellular)
   Genes: Sulac_0855 or MetaCyc_GHYT_880_MONOMER

3. Carbamoyl-phosphate:L-ornithine carbamoyltransferase, EC 2.1.3.3
   H(+) + L-citrulline zwitterion + phosphate <-> L-ornithinium(1+) + carbamoyl phosphate(2-)  (intracellular)
   Genes: Sulac_0856 or MetaCyc_GHYT_881_MONOMER

4. L-Arginine amidinohydrolase, EC 3.5.3.1
   H2O + L-argininium(1+) <-> L-ornithinium(1+) + urea  (intracellular)
   Genes: Sulac_0339 or MetaCyc_GHYT_362_MONOMER

5. L-ornithine ammonia-lyase (cyclizing; L-proline-forming), EC 4.3.1.12
   L-ornithinium(1+) <-> L-proline + NH4(+)  (intracellular)
   Genes: Sulac_0407 or MetaCyc_GHYT_431_MONOMER

6. Urea amidohydrolase, EC 3.5.1.5
   2 H(+) + urea + H2O <-> CO(2) + 2 NH4(+)  (intracellular)
   Genes: Sulac_1008 or Sulac_1009 or Sulac_1010 or MetaCyc_GHYT_1033_MONOMER or MetaCyc_GHYT_1034_MONOMER or MetaCyc_GHYT_1035_MONOMER

7. S-adenosyl-L-methionine carboxy-lyase [(5-deoxy-5-adenosyl)(3-aminopropyl)methylsulfonium-forming], EC 4.1.1.50
   H(+) + S-adenosyl-L-methionine <-> CO(2) + S-adenosylmethioninaminium  (intracellular)
   Genes: Sulac_1963 or MetaCyc_GHYT_2011_MONOMER

8. S-adenosylmethioninamine:putrescine 3-aminopropyltransferase, EC 2.5.1.16
   H(+) + spermidine(3+) + 5'-S-methyl-5'-thioadenosine <-> putrescine + S-adenosylmethioninaminium  (intracellular)
   Genes: Sulac_1936 or Sulac_3468 or MetaCyc_GHYT_1984_MONOMER or MetaCyc_GHYT_3526_MONOMER

9. S-adenosylmethioninamine:spermidine 3-aminopropyltransferase, EC 2.5.1.16, 2.5.1.22
   H(+) + 5'-S-methyl-5'-thioadenosine + spermine(4+) <-> spermidine(3+) + S-adenosylmethioninaminium  (intracellular)
   Genes: Sulac_1936 or Sulac_3468

10. Agmatine amidinohydrolase, EC 3.5.3.11
   H2O + agmatinium(2+) <-> urea + putrescine  (intracellular)
   Genes: Sulac_0901 or Sulac_3467 or MetaCyc_GHYT_926_MONOMER or MetaCyc_GHYT_3525_MONOMER

11. N-Carbamoylputrescine amidohydrolase, EC 3.5.1.53
   2 H(+) + N-carbamoylputrescinium(1+) + H2O <-> putrescine + CO(2) + NH4(+)  (intracellular)
   Genes: Sulac_2336

12. L-arginine carboxy-lyase (agmatine-forming), EC 4.1.1.19
   H(+) + L-argininium(1+) <-> CO(2) + agmatinium(2+)  (intracellular)
   Genes: Sulac_3469 or MetaCyc_GHYT_161_MONOMER or MetaCyc_GHYT_3527_MONOMER

13. L-Arginine:oxygen 2-oxidoreductase (decarboxylating), EC 1.13.12.1
   dioxygen + L-argininium(1+) <-> CO(2) + H2O + 4-guanidiniumylbutanamide(1+)  (intracellular)
   Genes: MetaCyc_GHYT_161_MONOMER or MetaCyc_GHYT_3527_MONOMER

14. 4-Guanidinobutanamide amidohydrolase, EC 3.5.1.4
   H2O + 4-guanidiniumylbutanamide(1+) <-> 4-guanidinobutanoic acid zwitterion + NH4(+)  (intracellular)
   Genes: Sulac_1420 or Sulac_2307 or MetaCyc_GHYT_86_MONOMER or MetaCyc_GHYT_1464_MONOMER or MetaCyc_GHYT_2046_MONOMER or MetaCyc_GHYT_2245_MONOMER or MetaCyc_GHYT_2353_MONOMER or MetaCyc_GHYT_3008_MONOMER

15. L-glutamate:NAD+ oxidoreductase (deaminating), EC 1.4.1.2, 1.4.1.3, 1.4.1.4
   H2O + NAD(+) + L-glutamate <-> H(+) + NADH(2-) + NH4(+) + 2-oxoglutarate  (intracellular)
   Genes: Sulac_1410 or Sulac_0864 or Sulac_1483 or Sulac_2334

16. L-erythro-4-hydroxyglutamate:2-oxoglutarate aminotransferase, EC 2.6.1.1, 2.6.1.23
   2-oxoglutarate + 4-hydroxy-L-glutamate(1-) <-> L-glutamate + D-4-hydroxy-2-oxoglutarate  (intracellular)
   Genes: Sulac_1483 or Sulac_1477

17. D-Aspartate:2-oxoglutarate aminotransferase, EC 2.6.1.21
   4-hydroxy-L-glutamate(1-) + oxaloacetate <-> D-4-hydroxy-2-oxoglutarate + D-aspartate(1-)  (intracellular)
   Genes: Sulac_1477 or Sulac_1483

18. D-4-Hydroxy-2-oxoglutarate glyoxylate-lyase, EC 4.1.1.3, 4.1.2.14, 4.1.3.16
   pyruvate + glyoxylate <-> D-4-hydroxy-2-oxoglutarate  (intracellular)
   Genes: Sulac_2169

19. L-Glutamate:ammonia ligase (ADP-forming), EC 6.3.1.2
   H(+) + L-glutamine zwitterion + ADP + phosphate <-> NH4(+) + ATP + L-glutamate  (intracellular)
   Genes: Sulac_0696 or Sulac_2594 or Sulac_2759 or MetaCyc_GHYT_719_MONOMER or MetaCyc_GHYT_2641_MONOMER or MetaCyc_GHYT_2806_MONOMER

20. (S)-1-pyrroline-5-carboxylate:NAD+ oxidoreductase, EC 1.5.1.-, 1.5.1.12
   2 H2O + (S)-1-pyrroline-5-carboxylate + NAD(+) <-> H(+) + NADH(2-) + L-glutamate  (intracellular)
   Genes: Sulac_0143

21. (S)-1-pyrroline-5-carboxylate:NADP+ oxidoreductase, EC 1.5.1.12
   2 H2O + (S)-1-pyrroline-5-carboxylate + NADP(+) <-> H(+) + NADPH + L-glutamate  (intracellular)
   Genes: Sulac_0143 or MetaCyc_GHYT_152_MONOMER

22. L-Glutamate 5-semialdehyde:NAD+ oxidoreductase, EC 1.5.1.12
   H2O + L-glutamic 5-semialdehyde zwitterion + NAD(+) <-> 2 H(+) + NADH(2-) + L-glutamate  (intracellular)
   Genes: Sulac_0143

23. ATP:L-glutamate 5-phosphotransferase, EC 2.7.2.11
   ATP + L-glutamate <-> L-gamma-glutamyl phosphate(2-) + ADP  (intracellular)
   Genes: Sulac_0857 or MetaCyc_GHYT_882_MONOMER

24. L-glutamate-5-semialdehyde:NADP+ 5-oxidoreductase (phosphorylating), EC 1.2.1.41
   H(+) + L-gamma-glutamyl phosphate(2-) + NADPH <-> L-glutamic 5-semialdehyde zwitterion + NADP(+) + phosphate  (intracellular)
   Genes: Sulac_0858 or MetaCyc_GHYT_883_MONOMER

25. R03314
   H(+) + H2O + (S)-1-pyrroline-5-carboxylate <-> L-glutamic 5-semialdehyde zwitterion  (intracellular)

26. L-Proline:NADP+ 5-oxidoreductase, EC 1.5.1.2
   2 H(+) + (S)-1-pyrroline-5-carboxylate + NADPH <-> L-proline + NADP(+)  (intracellular)
   Genes: Sulac_1083 or Sulac_0318 or MetaCyc_GHYT_1112_MONOMER

27. trans-4-Hydroxy-L-proline:NADP+ 5-oxidoreductase, EC 1.5.1.12, 1.5.1.2
   H(+) + H(+) + NADPH + 1-pyrroline-3-hydroxy-5-carboxylate <-> NADP(+) + trans-4-hydroxy-L-proline zwitterion  (intracellular)
   Genes: Sulac_1083

28. trans-4-Hydroxy-L-proline:NAD+ 5-oxidoreductase, EC 1.5.1.12, 1.5.1.2
   H(+) + H(+) + NADH(2-) + 1-pyrroline-3-hydroxy-5-carboxylate <-> NAD(+) + trans-4-hydroxy-L-proline zwitterion  (intracellular)
   Genes: Sulac_1083

29. trans-4-Hydroxy-L-proline:(acceptor) oxidoreductase, EC 1.5.-.-, 1.5.1.12, 1.5.99.8
   H(+) + FADH2 + 1-pyrroline-3-hydroxy-5-carboxylate <-> trans-4-hydroxy-L-proline zwitterion + FAD  (intracellular)
   Genes: Sulac_1083

30. L-Proline:NAD+ 5-oxidoreductase, EC 1.5.1.2, 1.5.99.8
   H(+) + H(+) + NADH(2-) + (S)-1-pyrroline-5-carboxylate <-> L-proline + NAD(+)  (intracellular)
   Genes: Sulac_1083 or Sulac_0318

31. L-1-Pyrroline-3-hydroxy-5-carboxylate:NAD+ oxidoreductase, EC 1.5.1.-, 1.5.1.12
   2 H2O + NAD(+) + 1-pyrroline-3-hydroxy-5-carboxylate <-> H(+) + NADH(2-) + 4-hydroxy-L-glutamate(1-)  (intracellular)
   Genes: Sulac_0143 or MetaCyc_GHYT_152_MONOMER

32. L-1-Pyrroline-3-hydroxy-5-carboxylate:NADP+ oxidoreductase, EC 1.5.1.12
   2 H2O + NADP(+) + 1-pyrroline-3-hydroxy-5-carboxylate <-> H(+) + 4-hydroxy-L-glutamate(1-) + NADPH  (intracellular)
   Genes: Sulac_0143

33. L-erythro-4-Hydroxyglutamate:NAD+ oxidoreductase, EC 1.5.1.12, 1.5.99.8
   H2O + L-4-hydroxyglutamate semialdehyde + NAD(+) <-> 2 H(+) + NADH(2-) + 4-hydroxy-L-glutamate(1-)  (intracellular)
   Genes: Sulac_0143 or Sulac_0318

34. 4-aminobutanal:NAD+ 1-oxidoreductase, EC 1.2.1.-, 1.2.1.19, 1.2.1.3
   H2O + 4-ammoniobutanal + NAD(+) <-> 2 H(+) + NADH(2-) + 4-aminobutanoate  (intracellular)
   Genes: MetaCyc_GHYT_930_MONOMER

35. N4-Acetylaminobutanal:NAD+ oxidoreductase, EC 1.2.1.3
   2 H(+) + NADH(2-) + 4-acetamidobutanoate <-> 4-acetamidobutanal + H2O + NAD(+)  (intracellular)
   Genes: MetaCyc_GHYT_384_MONOMER or MetaCyc_GHYT_1684_MONOMER or MetaCyc_GHYT_2111_MONOMER or MetaCyc_GHYT_2381_MONOMER

36. N-succinyl-L-glutamate 5-semialdehyde:NAD+ oxidoreductase, EC 1.2.1.71
   2 H(+) + NADH(2-) + N-(3-carboxylatopropanoyl)-L-glutamate(3-) <-> N-succinyl-L-glutamic 5-semialdehyde(2-) + H2O + NAD(+)  (intracellular)
   Genes: MetaCyc_GHYT_384_MONOMER or MetaCyc_GHYT_1684_MONOMER or MetaCyc_GHYT_2111_MONOMER or MetaCyc_GHYT_2381_MONOMER

37. L-proline:(acceptor) oxidoreductase, EC 1.5.99.8
   H(+) + AH2 + (S)-1-pyrroline-5-carboxylate <-> L-proline + an oxidized electron acceptor  (intracellular)
   Genes: Sulac_0318 or Sulac_1083 or MetaCyc_GHYT_341_MONOMER

38. L-Glutamate:NADP+ oxidoreductase (deaminating), EC 1.4.1.13, 1.4.1.2, 1.4.1.3, 1.4.1.4
   H2O + NADP(+) + L-glutamate <-> H(+) + NH4(+) + 2-oxoglutarate + NADPH  (intracellular)
   Genes: Sulac_0864 or Sulac_1410 or Sulac_1483 or Sulac_2334 or MetaCyc_GHYT_1454_MONOMER or MetaCyc_GHYT_889_MONOMER or MetaCyc_GHYT_2380_MONOMER or MetaCyc_GHYT_2800_MONOMER

39. putrescine:2-oxoglutarate aminotransferase, EC 2.6.1.29, 2.6.1.82
   putrescine + 2-oxoglutarate <-> 4-ammoniobutanal + L-glutamate  (intracellular)
   Genes: Sulac_0902 or Sulac_1966 or MetaCyc_GHYT_927_MONOMER

40. putrescine:pyruvate aminotransferase, EC 2.6.1.-
   putrescine + pyruvate <-> L-alanine zwitterion + 4-ammoniobutanal  (intracellular)
   Genes: MetaCyc_GHYT_927_MONOMER

41. L-Glutamine amidohydrolase, EC 1.4.1.13, 1.4.7.1, 3.5.1.2, 3.5.1.38, 4.3.3.6, 6.3.5.4, 6.3.5.5
   H2O + L-glutamine zwitterion <-> NH4(+) + L-glutamate  (intracellular)
   Genes: Sulac_0696 or Sulac_2594 or Sulac_2759 or MetaCyc_GHYT_747_MONOMER or MetaCyc_GHYT_889_MONOMER or MetaCyc_GHYT_1513_MONOMER or MetaCyc_GHYT_1514_MONOMER or MetaCyc_GHYT_2380_MONOMER or MetaCyc_GHYT_2608_MONOMER or MetaCyc_GHYT_2800_MONOMER or MetaCyc_GHYT_2966_MONOMER or MetaCyc_GHYT_3106_MONOMER

42. N2-Acetyl-L-ornithine:2-oxoglutarate aminotransferase, EC 2.6.1.11
   2-oxoglutarate + N(2)-acetyl-L-ornithine zwitterion <-> 2-acetamido-5-oxopentanoate + L-glutamate  (intracellular)
   Genes: MetaCyc_GHYT_2014_MONOMER

43. R07415, EC 1.4.3.-
   gamma-L-glutamylputrescinium(1+) + H2O + dioxygen <-> gamma-glutamyl-gamma-aminobutyraldehyde + NH4(+) + hydrogen peroxide  (intracellular)
   Genes: Sulac_1937

44. ATP:carbamate phosphotransferase, EC 2.7.2.2
   2 H(+) + carbamoyl phosphate(2-) + ADP <-> CO(2) + NH4(+) + ATP  (intracellular)

45. urea-1-carboxylate amidohydrolase, EC 3.5.1.54
   3 H(+) + urea-1-carboxylate + H2O <-> 2 CO(2) + 2 NH4(+)  (intracellular)
   Genes: MetaCyc_GHYT_1028_MONOMER

46. Carbon-dioxide:ammonia ligase (ADP-forming,carbamate-phosphorylating), EC 6.3.4.16
   3 H(+) + carbamoyl phosphate(2-) + 2 ADP + phosphate <-> CO(2) + NH4(+) + H2O + 2 ATP  (intracellular)
   Genes: MetaCyc_GHYT_1513_MONOMER or MetaCyc_GHYT_1514_MONOMER

47. Urea:carbon-dioxide ligase (ADP-forming), EC 6.3.4.6
   H(+) + urea-1-carboxylate + ADP + phosphate <-> urea + ATP + bicarbonate  (intracellular)
   Genes: Sulac_1003

48. Creatine amidinohydrolase, EC 3.5.3.3
   H2O + creatine zwitterion <-> urea + sarcosine  (intracellular)

49. Creatinine amidohydrolase, EC 3.5.2.10
   creatinine + H2O <-> creatine zwitterion  (intracellular)
   Genes: Sulac_1482 or Sulac_2319 or MetaCyc_GHYT_1527_MONOMER or MetaCyc_GHYT_2365_MONOMER

Subsystem: Arginine and proline metabolism